Organism: Thermus oshimai JL-2. Proteins placed by automatic annotation (unreviewed entries).

Sub-pathway: malonyl-CoA from acetyl-CoA
Step 1 of 1: biotin carboxylase (EC 6.3.4.14). Genes: Theos_1487 (K7QZV4)
  N(6)-biotinyl-L-lysyl-[protein] + hydrogencarbonate + ATP = N(6)-carboxybiotinyl-L-lysyl-[protein] + ADP + phosphate + H(+) [RHEA:13501]
Step 1 of 1: acetyl-CoA carboxytransferase (EC 2.1.3.15). Genes: accA (Theos_0270, K7QTP7), accD (Theos_0269, K7QXX6)
  N(6)-carboxybiotinyl-L-lysyl-[protein] + acetyl-CoA = N(6)-biotinyl-L-lysyl-[protein] + malonyl-CoA [RHEA:54728]

Pathway: malonyl-CoA biosynthesis (lipid metabolism) in Thermus oshimai JL-2.
